Organism: Zea mays

Ligands in cell-cell communication lists:
1. A0A3L6EKU3: listed by PlantPhoneDB; from orthologs
2. A0A3L6FFX6: listed by PlantPhoneDB; from orthologs
3. C0P789: listed by PlantPhoneDB; from orthologs
4. LOC100273350: listed by PlantPhoneDB; from orthologs
5. lac4: listed by PlantPhoneDB; from orthologs

Receptor: CesA12